Pathway: Pyrimidine metabolism - Ferroplasma sp. BR_04
KEGG pathway feo00240
Organism: Ferroplasma sp. BR_04 (Prokaryotes > Archaea > Thermoplasmatota > Thermoplasmatales)
Genes are placed on KEGG's reference pathway by orthology. The organism may not use every step.
Only part of this genome's gene assignments is listed here.
Class: Metabolism > Nucleotide metabolism

[Reactions]
* Orotate + 5-Phospho-alpha-D-ribose 1-diphosphate <=> Orotidine 5'-phosphate. Orotidine 5'-phosphate + Diphosphate <=> Orotate + 5-Phospho-alpha-D-ribose 1-diphosphate (R01870, EC 2.4.2.10). Catalysed by orotate phosphoribosyltransferase: pyrE (RE471_01980).
